Reactions with no subsystem in Mycoplasma genitalium G37 G 37
Subsystem of EMBL GEMs Mycoplasma genitalium G37 G 37, a genome-scale metabolic model of Mycoplasma genitalium G37 G 37. It holds 6 reactions and 1 gene.

1. L-alanine dehydrogenase, EC 1.4.1.1
   H+ + NADH + Ammonium + Pyruvate → L-Alanine + H2O + NAD+  (cytosol)

2. Biomass reaction
   0.000215957 10-Formyltetrahydrofolate + 0.497466 L-Alanine + 0.000215957 S-Adenosyl-L-methionine + 0.286451 L-Arginine + 0.233442 L-Asparagine + 0.233442 L-Aspartate + 52.4155 ATP + 0.00504062 Calcium + 0.00504062 Chloride + 0.000557809 CoA + 9.68419e-05 Co2+ + 0.129292 CTP + 0.000686609 Cu2+ + 0.0886878 L-Cysteine + 0.0253397 DATP + 0.0261638 DCTP + 0.0261638 DGTP + 0.0253397 DTTP + 0.000215957 FAD + 0.00650293 Fe2+ + 0.00756142 Fe3+ + 0.254849 L-Glutamine + 0.254849 L-Glutamate + 0.59329 Glycine + 0.208303 GTP + 47.0666 H2O + 0.0917461 L-Histidine + 0.281354 L-Isoleucine + 0.189029 Potassium + 0.436303 L-Leucine + 0.332324 L-Lysine + 0.148832 L-Methionine + 0.00840103 Magnesium + 0.000215957 5,10-Methylenetetrahydrofolate + 0.000669178 Mn2+ + 9.68419e-05 Menaquinol 8 + 0.00177318 NAD+ + 0.000432883 NADP+ + 0.179414 L-Phenylalanine + 0.214074 L-Proline + 0.000215957 Pyridoxal 5'-phosphate + 0.000215957 Riboflavin + 0.208977 L-Serine + 0.004201 Sulfate + 0.000215957 5,6,7,8-Tetrahydrofolate + 0.000215957 Thiamine diphosphate + 0.245675 L-Threonine + 0.0550478 L-Tryptophan + 0.133541 L-Tyrosine + 0.0968419 Undecaprenyl-diphospho-N-acetylmuramoyl-(N-acetylglucosamine)-L-ala-D-glu-meso-2,6-diaminopimeloyl-D-ala-D-ala + 0.139553 UTP + 0.409798 L-Valine + 0.000330231 Zinc → 52.2462 ADP + 52.2462 H+ + 52.242 Phosphate + 0.749462 Diphosphate  (cytosol)

3. Hydroxymethylglutaryl CoA synthase (ir), EC 2.3.3.10
   Acetoacetyl-CoA + Acetyl-CoA + H2O → CoA + H+ + Hydroxymethylglutaryl CoA  (cytosol)

4. Hydroxymethylglutaryl CoA reductase (ir), EC 1.1.1.34
   2 H+ + 2 NADPH + Hydroxymethylglutaryl CoA → CoA + 2 NADP+ + R Mevalonate  (cytosol)

5. Nicotinate phosphoribosyltransferase
   Nicotinate D-ribonucleotide + Diphosphate ⇌ H+ + Nicotinate + 5-Phospho-alpha-D-ribose 1-diphosphate  (cytosol)

6. Phosphoglycerate mutase, EC 5.4.2.12
   3-Phospho-D-glycerate ⇌ D-Glycerate 2-phosphate  (cytosol)
   Genes: gpmI [WP_009885603_1]